One subsystem of Gemmobacter-aquarius (paromita98/RECONSTRUCTION-OF-GENOME-SCALE-METABOLIC-MODEL), a genome-scale metabolic model of Paragemmobacter aquarius: 6 reactions and 9 genes.

1. lactaldehyde:NADP+ oxidoreductase, EC 1.1.1.283
   NADP + Lactaldehyde <=> H+ + NADPH + 2-Oxopropanal  (cytosol)
   Genes: NZ_CP028918_1_2975324_2974506
   KEGG R02260; MetaNetX MNXR101010

2. Pyruvaldehyde:NAD+ oxidoreductase, EC 1.2.1.22
   H2O + NAD + 2-Oxopropanal => 2 H+ + Pyruvate + NADH  (cytosol)
   Genes: NZ_CP028918_1_1433937_1432510 or NZ_CP028918_1_2025746_2024340 or NZ_CP028918_1_2453730_2452324 or NZ_CP028918_1_3376311_3377729 or NZ_CP028918_1_498080_499537 or NZ_CP028918_1_542245_540866 or NZ_CP028918_1_722600_724018
   KEGG R00203; MetaNetX MNXR106430

3. (S)-Lactaldehyde:NADP+ oxidoreductase, EC 1.1.1.283
   H+ + NADPH + 2-Oxopropanal => NADP + L-Lactaldehyde  (cytosol)
   Genes: NZ_CP028918_1_2975324_2974506
   KEGG R02260; MetaNetX MNXR101010

4. (S)-lactaldehyde:NAD+ oxidoreductase, EC 1.2.1.21
   H2O + NAD + L-Lactaldehyde => 2 H+ + NADH + L-Lactate  (cytosol)
   Genes: NZ_CP028918_1_1433937_1432510 or NZ_CP028918_1_2025746_2024340 or NZ_CP028918_1_2453730_2452324 or NZ_CP028918_1_3376311_3377729 or NZ_CP028918_1_498080_499537 or NZ_CP028918_1_542245_540866 or NZ_CP028918_1_722600_724018
   KEGG R01446; MetaNetX MNXR101018

5. (S)-Lactate:ferricytochrome-c 2-oxidoreductase, EC 1.1.2.3
   2 Cytochrome c3+ + L-Lactate => 2 H+ + Pyruvate + 2 Cytochrome c2+  (cytosol)
   Genes: NZ_CP028918_1_3204667_3205788

6. lactaldehyde:NADP+ oxidoreductase, EC 1.1.1.283
   NADP + D-Lactaldehyde <=> H+ + NADPH + 2-Oxopropanal  (cytosol)
   Genes: NZ_CP028918_1_2975324_2974506

Genes: NZ_CP028918_1_3204667_3205788, NZ_CP028918_1_1433937_1432510, NZ_CP028918_1_2025746_2024340, NZ_CP028918_1_2453730_2452324, NZ_CP028918_1_3376311_3377729, NZ_CP028918_1_498080_499537, NZ_CP028918_1_542245_540866, NZ_CP028918_1_722600_724018, NZ_CP028918_1_2975324_2974506

Subsystem: methylglyoxal degradation V